Organism: Cucumis melo
Source: PlantRegMap
Method: promoter scan with the factor's binding motif, no further support

Genes with the motif in their promoter (939):
MELO3C007952, MELO3C017686, MELO3C000954, MELO3C026596, MELO3C018382, MELO3C017664, MELO3C023049, MELO3C020500, MELO3C015215, MELO3C007394, MELO3C009064, MELO3C000561, MELO3C025180, MELO3C019656, MELO3C002078, MELO3C007231, MELO3C019389, MELO3C007765, MELO3C017594, MELO3C021697, MELO3C004289, MELO3C025138, MELO3C009689, MELO3C006234, MELO3C012528,
MELO3C013877, MELO3C020477, MELO3C002822, MELO3C024297, MELO3C004489, MELO3C027112, MELO3C026320, MELO3C012188, MELO3C006147, MELO3C025781, MELO3C019480, MELO3C009488, MELO3C000883, MELO3C020201, MELO3C027195, MELO3C006530, MELO3C007524, MELO3C008259, MELO3C013610, MELO3C005450, MELO3C012937, MELO3C004415, MELO3C022110, MELO3C023212, MELO3C015895,
MELO3C013039, MELO3C007472, MELO3C020178, MELO3C004057, MELO3C015165, MELO3C017492, MELO3C012552, MELO3C025506, MELO3C008482, MELO3C025454, MELO3C022710, MELO3C023158, MELO3C012598, MELO3C001721, MELO3C011009, MELO3C009985, MELO3C013607, MELO3C027182, MELO3C011467, MELO3C003582, MELO3C009935, MELO3C025839, MELO3C022389, MELO3C025296, MELO3C011396,
MELO3C014708, MELO3C007827, MELO3C006068, MELO3C013045, MELO3C006797, MELO3C016432, MELO3C007559, MELO3C000946, MELO3C027251, MELO3C004585, MELO3C005118, MELO3C022886, MELO3C018211, MELO3C017695, MELO3C016064, MELO3C022788, MELO3C016887, MELO3C020372, MELO3C021963, MELO3C019850, MELO3C023005, MELO3C017405, MELO3C007619, MELO3C017175, MELO3C023166,
MELO3C004932, MELO3C019010, MELO3C012191, MELO3C011936, MELO3C023459, MELO3C005385, MELO3C016263, MELO3C006989, MELO3C013939, MELO3C022226, MELO3C022675, MELO3C016545, MELO3C020340, MELO3C022133, MELO3C003574, MELO3C014143, MELO3C020764, MELO3C024166, MELO3C022222, MELO3C006843, MELO3C000435, MELO3C002028, MELO3C022969, MELO3C006906, MELO3C012579,
MELO3C000978, MELO3C001272, MELO3C019992, MELO3C025629, MELO3C021073, MELO3C013338, MELO3C013839, MELO3C016185, MELO3C012237, MELO3C001329, MELO3C011661, MELO3C025974, MELO3C007544, MELO3C011212, MELO3C022119, MELO3C008055, MELO3C010616, MELO3C015092, MELO3C019803, MELO3C018542, MELO3C018719, MELO3C015476, MELO3C022018, MELO3C015867, MELO3C020183,
MELO3C005140, MELO3C024205, MELO3C019749, MELO3C020734, MELO3C019664, MELO3C002304, MELO3C016825, MELO3C002322, MELO3C004056, MELO3C005451, MELO3C006225, MELO3C013116, MELO3C010655, MELO3C016998, MELO3C003502, MELO3C007935, MELO3C000718, MELO3C012814, MELO3C017366, MELO3C013557, MELO3C025050, MELO3C005598, MELO3C003212, MELO3C001833, MELO3C003901,
MELO3C017710, MELO3C006202, MELO3C018367, MELO3C000739, MELO3C006658, MELO3C019008, MELO3C004233, MELO3C021621, MELO3C005495, MELO3C027201, MELO3C027152, MELO3C015679, MELO3C004574, MELO3C019510, MELO3C010503, MELO3C002414, MELO3C007197, MELO3C017153, MELO3C008787, MELO3C003744, MELO3C000735, MELO3C026751, MELO3C001518, MELO3C019353, MELO3C005297,
MELO3C021365, MELO3C002465, MELO3C002660, MELO3C002399, MELO3C008915, MELO3C005058, MELO3C004380, MELO3C022769, MELO3C001614, MELO3C015906, MELO3C017409, MELO3C023201, MELO3C004091, MELO3C012311, MELO3C003296, MELO3C002188, MELO3C001778, MELO3C022575, MELO3C027149, MELO3C003615, MELO3C022220, MELO3C020435, MELO3C003537, MELO3C005137, MELO3C003800,
MELO3C010614, MELO3C003974, MELO3C015210, MELO3C025612, MELO3C023177, MELO3C021403, MELO3C008910, MELO3C001620, MELO3C005931, MELO3C004116, MELO3C006350, MELO3C007273, MELO3C007981, MELO3C004827, MELO3C020320, MELO3C004873, MELO3C022951, MELO3C000999, MELO3C019119, MELO3C009372, MELO3C008554, MELO3C001386, MELO3C006485, MELO3C020400, MELO3C011698,
MELO3C022771, MELO3C024934, MELO3C019214, MELO3C018679, MELO3C024514, MELO3C026785, MELO3C014601, MELO3C019007, MELO3C007764, MELO3C023381, MELO3C002898, MELO3C026409, MELO3C001319, MELO3C003550, MELO3C002913, MELO3C008441, MELO3C010206, MELO3C000363, MELO3C002342, MELO3C014612, MELO3C001202, MELO3C003036, MELO3C016268, MELO3C012561, MELO3C018941,
MELO3C010630, MELO3C016327, MELO3C025886, MELO3C007098, MELO3C000492, MELO3C023354, MELO3C000402, MELO3C002746, MELO3C009259, MELO3C017805, MELO3C002488, MELO3C012498, MELO3C024892, MELO3C023740, MELO3C003825, MELO3C001269, MELO3C005402, MELO3C026044, MELO3C021712, MELO3C021668, MELO3C026154, MELO3C018653, MELO3C019995, MELO3C001415, MELO3C016955,
MELO3C018575, MELO3C014414, MELO3C022083, MELO3C020248, MELO3C018295, MELO3C001049, MELO3C002389, MELO3C019541, MELO3C016624, MELO3C026588, MELO3C015003, MELO3C004838, MELO3C002610, MELO3C003949, MELO3C008909, MELO3C008664, MELO3C025523, MELO3C021593, MELO3C009316, MELO3C012895, MELO3C001562, MELO3C025155, MELO3C009658, MELO3C027078, MELO3C001734,
MELO3C015853, MELO3C015172, MELO3C000464, MELO3C025588, MELO3C018104, MELO3C010158, MELO3C015551, MELO3C002636, MELO3C005941, MELO3C016778, MELO3C012238, MELO3C018319, MELO3C014650, MELO3C017606, MELO3C026852, MELO3C006215, MELO3C002835, MELO3C026426, MELO3C024203, MELO3C018640, MELO3C011069, MELO3C019592, MELO3C018983, MELO3C008190, MELO3C009439,
MELO3C012776, MELO3C000360, MELO3C001784, MELO3C006752, MELO3C016234, MELO3C023616, MELO3C010311, MELO3C021631, MELO3C024216, MELO3C003310, MELO3C000702, MELO3C022044, MELO3C003184, MELO3C023218, MELO3C025431, MELO3C014545, MELO3C020790, MELO3C015780, MELO3C007417, MELO3C001149, MELO3C001392, MELO3C015228, MELO3C015599, MELO3C000580, MELO3C001575,
MELO3C007645, MELO3C008439, MELO3C012564, MELO3C024513, MELO3C011192, MELO3C000611, MELO3C016916, MELO3C020016, MELO3C020581, MELO3C005383, MELO3C009988, MELO3C006233, MELO3C024298, MELO3C010089, MELO3C008428, MELO3C025200, MELO3C006381, MELO3C012123, MELO3C000217, MELO3C002209, MELO3C000080, MELO3C014729, MELO3C024592, MELO3C026844, MELO3C020692,
MELO3C003195, MELO3C000979, MELO3C009167, MELO3C023428, MELO3C009804, MELO3C021547, MELO3C025566, MELO3C011663, MELO3C007045, MELO3C017857, MELO3C023676, MELO3C006098, MELO3C002432, MELO3C015395, MELO3C014584, MELO3C002971, MELO3C013468, MELO3C016800, MELO3C008497, MELO3C020062, MELO3C013575, MELO3C006057, MELO3C019908, MELO3C011871, MELO3C011557,
MELO3C014986, MELO3C026377, MELO3C003626, MELO3C004508, MELO3C000629, MELO3C026972, MELO3C018198, MELO3C018666, MELO3C011135, MELO3C017320, MELO3C016915, MELO3C021942, MELO3C019193, MELO3C003708, MELO3C023143, MELO3C025280, MELO3C019379, MELO3C016863, MELO3C024484, MELO3C006959, MELO3C027397, MELO3C008692, MELO3C006395, MELO3C026807, MELO3C019657,
MELO3C025543, MELO3C009743, MELO3C005942, MELO3C020863, MELO3C018177, MELO3C006419, MELO3C020082, MELO3C012481, MELO3C010786, MELO3C016766, MELO3C016416, MELO3C026898, MELO3C003251, MELO3C023164, MELO3C000851, MELO3C002940, MELO3C006746, MELO3C005427, MELO3C023051, MELO3C025789, MELO3C020981, MELO3C003755, MELO3C020681, MELO3C014412, MELO3C002323,
MELO3C000618, MELO3C019700, MELO3C010073, MELO3C014544, MELO3C009035, MELO3C019230, MELO3C004660, MELO3C005335, MELO3C008486, MELO3C023343, MELO3C026602, MELO3C022102, MELO3C014716, MELO3C005967, MELO3C020818, MELO3C025094, MELO3C012820, MELO3C007092, MELO3C016046, MELO3C004955, MELO3C003818, MELO3C026274, MELO3C001751, MELO3C001148, MELO3C027146,
MELO3C023680, MELO3C016904, MELO3C012713, MELO3C006183, MELO3C027114, MELO3C014828, MELO3C022615, MELO3C012545, MELO3C026738, MELO3C001186, MELO3C024830, MELO3C002494, MELO3C007583, MELO3C007833, MELO3C025656, MELO3C020801, MELO3C024528, MELO3C024938, MELO3C009917, MELO3C016731, MELO3C002413, MELO3C015707, MELO3C017477, MELO3C011089, MELO3C022335,
MELO3C025251, MELO3C018070, MELO3C004795, MELO3C009563, MELO3C013395, MELO3C026573, MELO3C000711, MELO3C006391, MELO3C000420, MELO3C004017, MELO3C014954, MELO3C010545, MELO3C007561, MELO3C004527, MELO3C012936, MELO3C016861, MELO3C009820, MELO3C003463, MELO3C017474, MELO3C006256, MELO3C010653, MELO3C021069, MELO3C010435, MELO3C025075, MELO3C014762,
MELO3C017326, MELO3C011792, MELO3C001932, MELO3C016444, MELO3C007980, MELO3C017201, MELO3C016317, MELO3C014056, MELO3C010364, MELO3C004992, MELO3C006096, MELO3C024332, MELO3C000500, MELO3C007563, MELO3C005978, MELO3C000164, MELO3C019346, MELO3C012178, MELO3C006955, MELO3C012590, MELO3C005419, MELO3C004422, MELO3C018907, MELO3C004268, MELO3C021351,
MELO3C008077, MELO3C020447, MELO3C024308, MELO3C006244, MELO3C016788, MELO3C007516, MELO3C000102, MELO3C023988, MELO3C027177, MELO3C016810, MELO3C015987, MELO3C021322, MELO3C025310, MELO3C017964, MELO3C006394, MELO3C026801, MELO3C002472, MELO3C020155, MELO3C017215, MELO3C008025, MELO3C007529, MELO3C004651, MELO3C023907, MELO3C002541, MELO3C027352,
MELO3C027394, MELO3C007746, MELO3C006374, MELO3C023954, MELO3C005104, MELO3C026830, MELO3C013092, MELO3C001741, MELO3C024449, MELO3C004979, MELO3C023115, MELO3C022729, MELO3C026041, MELO3C018199, MELO3C024558, MELO3C027338, MELO3C000614, MELO3C010392, MELO3C020862, MELO3C011130, MELO3C007520, MELO3C003247, MELO3C016640, MELO3C023881, MELO3C004745,
MELO3C022542, MELO3C017939, MELO3C018896, MELO3C025436, MELO3C014216, MELO3C018381, MELO3C013109, MELO3C003510, MELO3C024924, MELO3C011445, MELO3C015203, MELO3C020450, MELO3C027230, MELO3C004657, MELO3C024066, MELO3C018402, MELO3C014564, MELO3C012242, MELO3C008550, MELO3C014060, MELO3C010763, MELO3C026811, MELO3C010487, MELO3C001956, MELO3C024559,
MELO3C015994, MELO3C005439, MELO3C006038, MELO3C012387, MELO3C014415, MELO3C012449, MELO3C002116, MELO3C021029, MELO3C013759, MELO3C016828, MELO3C017014, MELO3C005301, MELO3C005262, MELO3C007527, MELO3C013342, MELO3C005454, MELO3C023444, MELO3C010369, MELO3C024810, MELO3C004273, MELO3C000487, MELO3C017509, MELO3C025201, MELO3C017812, MELO3C002012,
MELO3C021299, MELO3C022201, MELO3C022661, MELO3C001738, MELO3C020060, MELO3C019083, MELO3C015571, MELO3C021463, MELO3C005316, MELO3C022394, MELO3C007763, MELO3C015850, MELO3C000449, MELO3C004944, MELO3C016633, MELO3C007873, MELO3C002838, MELO3C021931, MELO3C018987, MELO3C015299, MELO3C023237, MELO3C005428, MELO3C016842, MELO3C022046, MELO3C017133,
MELO3C009604, MELO3C015095, MELO3C021472, MELO3C006754, MELO3C018617, MELO3C026117, MELO3C025505, MELO3C021535, MELO3C006028, MELO3C025158, MELO3C026002, MELO3C026684, MELO3C017093, MELO3C010110, MELO3C013187, MELO3C012219, MELO3C009918, MELO3C027096, MELO3C002821, MELO3C013693, MELO3C018073, MELO3C009172, MELO3C012538, MELO3C007254, MELO3C022608,
MELO3C014455, MELO3C014671, MELO3C006961, MELO3C013760, MELO3C007908, MELO3C011840, MELO3C017528, MELO3C020055, MELO3C011957, MELO3C001286, MELO3C024204, MELO3C003544, MELO3C008475, MELO3C017987, MELO3C017043, MELO3C026544, MELO3C014304, MELO3C009427, MELO3C005665, MELO3C005180, MELO3C006781, MELO3C007088, MELO3C010394, MELO3C002727, MELO3C015915,
MELO3C002588, MELO3C005401, MELO3C015582, MELO3C017448, MELO3C021516, MELO3C017438, MELO3C015746, MELO3C026980, MELO3C022121, MELO3C021051, MELO3C011836, MELO3C019448, MELO3C002221, MELO3C002133, MELO3C020878, MELO3C016708, MELO3C015180, MELO3C002968, MELO3C006382, MELO3C015742, MELO3C018447, MELO3C005661, MELO3C012584, MELO3C002337, MELO3C005552,
MELO3C010316, MELO3C013058, MELO3C016809, MELO3C007007, MELO3C019432, MELO3C008152, MELO3C022764, MELO3C011835, MELO3C010656, MELO3C015067, MELO3C014904, MELO3C017646, MELO3C013174, MELO3C016333, MELO3C006512, MELO3C018153, MELO3C018080, MELO3C024572, MELO3C026776, MELO3C012063, MELO3C011452, MELO3C017841, MELO3C010893, MELO3C011085, MELO3C001933,
MELO3C016601, MELO3C022471, MELO3C011946, MELO3C009992, MELO3C017142, MELO3C019460, MELO3C007990, MELO3C013017, MELO3C000291, MELO3C003609, MELO3C001600, MELO3C006308, MELO3C017169, MELO3C005882, MELO3C002866, MELO3C019086, MELO3C005475, MELO3C027310, MELO3C018641, MELO3C025001, MELO3C012418, MELO3C013208, MELO3C009063, MELO3C022253, MELO3C007877,
MELO3C019729, MELO3C027272, MELO3C020465, MELO3C004689, MELO3C021746, MELO3C004823, MELO3C005300, MELO3C010397, MELO3C019921, MELO3C022834, MELO3C008038, MELO3C017024, MELO3C002862, MELO3C022284, MELO3C021965, MELO3C003583, MELO3C023792, MELO3C001218, MELO3C008157, MELO3C024363, MELO3C004912, MELO3C021666, MELO3C012854, MELO3C004648, MELO3C006432,
MELO3C006635, MELO3C017185, MELO3C008592, MELO3C022674, MELO3C023814, MELO3C011658, MELO3C017268, MELO3C014439, MELO3C000495, MELO3C010606, MELO3C018535, MELO3C022831, MELO3C015441, MELO3C001892, MELO3C014201, MELO3C022514, MELO3C005755, MELO3C025909, MELO3C021212, MELO3C023399, MELO3C012884, MELO3C007105, MELO3C009349, MELO3C001336, MELO3C006288,
MELO3C010051, MELO3C021377, MELO3C002461, MELO3C002202, MELO3C024777, MELO3C023502, MELO3C007275, MELO3C006620, MELO3C021357, MELO3C005659, MELO3C024320, MELO3C000730, MELO3C013526, MELO3C004940, MELO3C022493, MELO3C000233, MELO3C021149, MELO3C020038, MELO3C019627, MELO3C000166, MELO3C006863, MELO3C003941, MELO3C013415, MELO3C003088, MELO3C019352,
MELO3C023188, MELO3C027393, MELO3C014755, MELO3C022893, MELO3C019163, MELO3C020700, MELO3C022342, MELO3C004937, MELO3C026141, MELO3C022376, MELO3C004026, MELO3C014155, MELO3C010232, MELO3C014865, MELO3C010749, MELO3C020853, MELO3C010814, MELO3C000779, MELO3C017272, MELO3C006281, MELO3C020650, MELO3C020231, MELO3C025721, MELO3C002142, MELO3C024451,
MELO3C003878, MELO3C010563, MELO3C004486, MELO3C008723, MELO3C007832, MELO3C014915, MELO3C023362, MELO3C000055, MELO3C005731, MELO3C027133, MELO3C004864, MELO3C020676, MELO3C004513, MELO3C017885

Regulon: MELO3C017025 targets
